# IL17D
Organism: Homo sapiens
Evidence: text mining, prediction, high-throughput screens or automatic expansion of pathway diagrams; not curated as such by hand
Identifier: Q8TAD2
Protein name: Interleukin-17D

Text-mined or predicted regulation:
Transcription factors without a cited paper, each regulates transcription of IL17D: CTCF, EGR1, ETS1, FOS, FOXP1, GATA2, MITF, TFAP2C [PAZAR, DoRothEA confidence D]; RARA [ReMap, DoRothEA confidence D]